# Cell cycle organisation > mitosis and meiosis > sister chromatid separation > cohesin establishment > N-acetyltransferase cohesin cofactor (CTF7)

Organism: Oryza brachyantha
Source: MapMan bin assignment (PLAZA 5.0)

Genes assigned to this bin (1):
- LOC102718922 (protein CHROMOSOME TRANSMISSION FIDELITY 7)

Identifier: 13.3.4.3.3
Parent bin: Cell cycle organisation > mitosis and meiosis > sister chromatid separation > cohesin establishment
